Transport, extracellular in Candidatus Nitrososphaera gargensis Ga9 2
Subsystem of AGORA2 Candidatus Nitrososphaera gargensis Ga9 2, a genome-scale metabolic model of Candidatus Nitrososphaera gargensis Ga9 2, version 2.01. It holds 88 reactions and 35 genes.

reaction | equation | compartment | EC | gene rule | PMID
2-Demethylmenaquinone 8 uptake via ABC transporter | 2-Demethylmenaquinone 8 [extracellular space] + ATP [cytosol] + H2O [cytosol] => 2-Demethylmenaquinone 8 [cytosol] + ADP [cytosol] + H+ [cytosol] + phosphate [cytosol] | several | - | - | -
3-Hydroxyphenylacetate transport in via proton symport reversible | 3-Hydroxyphenylacetate [extracellular space] + H+ [extracellular space] <=> 3-Hydroxyphenylacetate [cytosol] + H+ [cytosol] | several | - | - | -
(3,4-dihydroxyphenyl)acetate transport in via proton symport reversible | (3,4-dihydroxyphenyl)acetate [extracellular space] + H+ [extracellular space] <=> (3,4-dihydroxyphenyl)acetate [cytosol] + H+ [cytosol] | several | - | - | -
3-Methyl-2-oxopentanoate transport via proton symport reversible | 3-methyl-2-oxopentanoate [extracellular space] + H+ [extracellular space] <=> 3-methyl-2-oxopentanoate [cytosol] + H+ [cytosol] | several | - | - | -
L-alanyl-L-aspartate transport via ABC system | L-alanyl-L-aspartate [extracellular space] + ATP [cytosol] + H2O [cytosol] => ADP [cytosol] + L-alanyl-L-aspartate [cytosol] + H+ [cytosol] + phosphate [cytosol] | several | - | g.238840.CDS.2751 or g.238840.CDS.2961 or g.238840.CDS.63 | -
L-alanyl-L-glutamine transport via ABC system | L-alanyl-L-glutamine [extracellular space] + ATP [cytosol] + H2O [cytosol] => ADP [cytosol] + L-alanyl-L-glutamine [cytosol] + H+ [cytosol] + phosphate [cytosol] | several | - | g.238840.CDS.2751 or g.238840.CDS.2961 or g.238840.CDS.63 | -
L-alanyl-L-glutamate transport via ABC system | L-alanyl-L-glutamate [extracellular space] + ATP [cytosol] + H2O [cytosol] => ADP [cytosol] + L-alanyl-L-glutamate [cytosol] + H+ [cytosol] + phosphate [cytosol] | several | - | g.238840.CDS.2751 or g.238840.CDS.2961 or g.238840.CDS.63 | -
L-alanylglycine transport via ABC system | L-alanylglycine [extracellular space] + ATP [cytosol] + H2O [cytosol] => ADP [cytosol] + L-alanylglycine [cytosol] + H+ [cytosol] + phosphate [cytosol] | several | - | g.238840.CDS.2751 or g.238840.CDS.2961 or g.238840.CDS.63 | -
L-alanyl-L-histidine transport via ABC system | L-alanyl-L-histidine [extracellular space] + ATP [cytosol] + H2O [cytosol] => ADP [cytosol] + L-alanyl-L-histidine [cytosol] + H+ [cytosol] + phosphate [cytosol] | several | - | g.238840.CDS.2751 or g.238840.CDS.2961 or g.238840.CDS.63 | -
L-alanyl-L-leucine transport via ABC system | L-alanyl-L-leucine [extracellular space] + ATP [cytosol] + H2O [cytosol] => ADP [cytosol] + L-alanyl-L-leucine [cytosol] + H+ [cytosol] + phosphate [cytosol] | several | - | g.238840.CDS.2751 or g.238840.CDS.2961 or g.238840.CDS.63 | -
L-alanyl-L-threonine transport via ABC system | L-alanyl-L-threonine [extracellular space] + ATP [cytosol] + H2O [cytosol] => ADP [cytosol] + L-alanyl-L-threonine [cytosol] + H+ [cytosol] + phosphate [cytosol] | several | - | g.238840.CDS.2751 or g.238840.CDS.2961 or g.238840.CDS.63 | -
L-Alanine Reversible Transport via Proton Symport | L-alanine [extracellular space] + H+ [extracellular space] <=> L-alanine [cytosol] + H+ [cytosol] | several | - | - | -
AMP transport in via proton symport, irreversible | AMP [extracellular space] + H+ [extracellular space] => AMP [cytosol] + H+ [cytosol] | several | - | - | -
arsenite transport via diffusion | arsenite [extracellular space] <=> arsenite [cytosol] | several | - | g.238840.CDS.260 | -
Arsenate transport via permease | arsenate [extracellular space] <=> arsenate [cytosol] | several | - | g.238840.CDS.260 | -
Benzamide transport via proton symport | Benzamide [extracellular space] + H+ [extracellular space] <=> Benzamide [cytosol] + H+ [cytosol] | several | - | - | -
beta-glucuronidase reaction product export Benzoate | benzoate [cytosol] => benzoate [extracellular space] | several | - | - | -
Calcium transport via proton antiport, irreversible | calcium(2+) [extracellular space] + H+ [cytosol] => calcium(2+) [cytosol] + H+ [extracellular space] | several | - | g.238840.CDS.2299 | -
cadmium transport out via ABC system | ATP [cytosol] + Cadmium [cytosol] + H2O [cytosol] => ADP [cytosol] + Cadmium [extracellular space] + H+ [cytosol] + phosphate [cytosol] | several | 3.6.3.3, 3.6.3.46 | g.238840.CDS.2858 | -
cadmium transport out via antiport, reversible | Cadmium [cytosol] + H+ [extracellular space] + potassium [extracellular space] <=> Cadmium [extracellular space] + H+ [cytosol] + potassium [cytosol] | several | - | g.238840.CDS.1428 | -
potassium transport via uniport reversible (facilitated diffusion) | potassium [extracellular space] <=> potassium [cytosol] | several | - | - | -
potassium proton antiporter irreversible | H+ [extracellular space] + potassium [cytosol] => H+ [cytosol] + potassium [extracellular space] | several | - | g.238840.CDS.3453 or (g.238840.CDS.2164 or g.238840.CDS.3330) | -
Zinc transport out via antiport | H+ [extracellular space] + potassium [extracellular space] + Zinc [cytosol] <=> H+ [cytosol] + potassium [cytosol] + Zinc [extracellular space] | several | - | g.238840.CDS.1428 | -
zinc transport via ABC system | ATP [cytosol] + H2O [cytosol] + Zinc [extracellular space] => ADP [cytosol] + H+ [cytosol] + phosphate [cytosol] + Zinc [cytosol] | several | 3.6.3.5 | (g.238840.CDS.131 or g.238840.CDS.2533) and (g.238840.CDS.294 or g.238840.CDS.71 or g.238840.CDS.2517) and (g.238840.CDS.661 or g.238840.CDS.2861 or g.238840.CDS.187) | -
L-cysteinylglycine transport via ABC system | ATP [cytosol] + L-cysteinylglycine [extracellular space] + H2O [cytosol] => ADP [cytosol] + L-cysteinylglycine [cytosol] + H+ [cytosol] + phosphate [cytosol] | several | - | g.238840.CDS.2751 or g.238840.CDS.2961 or g.238840.CDS.63 | -
CO2 Transporter via Diffusion | CO2 [extracellular space] <=> CO2 [cytosol] | several | - | - | -
CoA transporter | CoA [extracellular space] <=> CoA [cytosol] | several | - | - | -
cobalt transport in/out via permease (no H+) | Co2+ [cytosol] <=> Co2+ [extracellular space] | several | - | g.238840.CDS.2081 or g.238840.CDS.2776 | -
Cytidine Transport in via Proton Symport, Reversible | Cytidine [extracellular space] + H+ [extracellular space] <=> Cytidine [cytosol] + H+ [cytosol] | several | - | - | -
iron (III) transport via ABC system | ATP [cytosol] + Fe3+ [extracellular space] + H2O [cytosol] => ADP [cytosol] + Fe3+ [cytosol] + H+ [cytosol] + phosphate [cytosol] | several | 3.6.3.30 | - | -
Folate Transport via Proton Symport | Folate [extracellular space] + H+ [extracellular space] <=> Folate [cytosol] + H+ [cytosol] | several | - | - | -
formate transport in via proton symport | Formate [extracellular space] + H+ [extracellular space] <=> Formate [cytosol] + H+ [cytosol] | several | - | g.238840.CDS.709 or g.238840.CDS.3398 | -
Glycyl-L-asparagine transport via ABC system | ATP [cytosol] + Glycyl-L-asparagine [extracellular space] + H2O [cytosol] => ADP [cytosol] + Glycyl-L-asparagine [cytosol] + H+ [cytosol] + phosphate [cytosol] | several | - | g.238840.CDS.2751 or g.238840.CDS.2961 or g.238840.CDS.63 | -
Glycyl-L-aspartate transport via ABC system | ATP [cytosol] + Glycyl-L-aspartate [extracellular space] + H2O [cytosol] => ADP [cytosol] + Glycyl-L-aspartate [cytosol] + H+ [cytosol] + phosphate [cytosol] | several | - | g.238840.CDS.2751 or g.238840.CDS.2961 or g.238840.CDS.63 | -
Gly-Cys ABC transporter | ATP [cytosol] + Gly-Cys [extracellular space] + H2O [cytosol] => ADP [cytosol] + Gly-Cys [cytosol] + H+ [cytosol] + phosphate [cytosol] | several | - | g.238840.CDS.2751 or g.238840.CDS.2961 or g.238840.CDS.63 | -
Glycerol Transport via Channel | Glycerol [cytosol] <=> Glycerol [extracellular space] | several | - | - | -
Glycyl-L-glutamine transport via ABC system | ATP [cytosol] + Glycyl-L-glutamine [extracellular space] + H2O [cytosol] => ADP [cytosol] + Glycyl-L-glutamine [cytosol] + H+ [cytosol] + phosphate [cytosol] | several | - | g.238840.CDS.2751 or g.238840.CDS.2961 or g.238840.CDS.63 | -
Glycyl-L-glutamate transport via ABC system | ATP [cytosol] + Glycyl-L-glutamate [extracellular space] + H2O [cytosol] => ADP [cytosol] + Glycyl-L-glutamate [cytosol] + H+ [cytosol] + phosphate [cytosol] | several | - | g.238840.CDS.2751 or g.238840.CDS.2961 or g.238840.CDS.63 | -
Transport of Glycylleucine by the Apical Pept1 Amino Acid Transporters | Glycylleucine [extracellular space] + H+ [extracellular space] => Glycylleucine [cytosol] + H+ [cytosol] | several | - | g.238840.CDS.2751 or g.238840.CDS.2961 or g.238840.CDS.63 | -
Glycyl-L-methionine transport via ABC system | ATP [cytosol] + Glycyl-L-methionine [extracellular space] + H2O [cytosol] => ADP [cytosol] + Glycyl-L-methionine [cytosol] + H+ [cytosol] + phosphate [cytosol] | several | - | g.238840.CDS.2751 or g.238840.CDS.2961 or g.238840.CDS.63 | -
Glycyl-L-phenylalanine transport via ABC system | ATP [cytosol] + Glycylphenylalanine [extracellular space] + H2O [cytosol] => ADP [cytosol] + Glycylphenylalanine [cytosol] + H+ [cytosol] + phosphate [cytosol] | several | - | g.238840.CDS.2751 or g.238840.CDS.2961 or g.238840.CDS.63 | -
Glycyl-L-proline transport via ABC system | ATP [cytosol] + Glycylproline [extracellular space] + H2O [cytosol] => ADP [cytosol] + Glycylproline [cytosol] + H+ [cytosol] + phosphate [cytosol] | several | - | g.238840.CDS.2751 or g.238840.CDS.2961 or g.238840.CDS.63 | -
Glycyl-L-tyrosine transport via ABC system | ATP [cytosol] + Glycyl-L-tyrosine [extracellular space] + H2O [cytosol] => ADP [cytosol] + Glycyl-L-tyrosine [cytosol] + H+ [cytosol] + phosphate [cytosol] | several | - | g.238840.CDS.2751 or g.238840.CDS.2961 or g.238840.CDS.63 | -
guanosine transport in via proton symport | Guanosine [extracellular space] + H+ [extracellular space] => Guanosine [cytosol] + H+ [cytosol] | several | - | - | -
Nucleoside transport (GTP) | GTP [extracellular space] <=> GTP [cytosol] | several | - | - | -
guanine transport in via proton symport reversible | Guanine [extracellular space] + H+ [extracellular space] <=> Guanine [cytosol] + H+ [cytosol] | several | - | - | -
H2O Transport via Diffusion | H2O [extracellular space] <=> H2O [cytosol] | several | - | - | -
Heme transport via ABC system | ATP [cytosol] + H2O [cytosol] + Protoheme [extracellular space] => ADP [cytosol] + H+ [cytosol] + Protoheme [cytosol] + phosphate [cytosol] | several | 3.6.3.41 | - | -
Mercury (Hg+2) ABC transporter | ATP [cytosol] + H2O [cytosol] + Hg2+ [cytosol] => ADP [cytosol] + H+ [cytosol] + Hg2+ [extracellular space] + phosphate [cytosol] | several | - | g.238840.CDS.2858 | -
L-histidine reversible transport via proton symport | H+ [extracellular space] + L-histidine [extracellular space] <=> H+ [cytosol] + L-histidine [cytosol] | several | - | - | -
L-lysine reversible transport via proton symport | H+ [extracellular space] + L-lysine [extracellular space] <=> H+ [cytosol] + L-lysine [cytosol] | several | - | - | -
L-methionyl-L-alanine transport via ABC system | ATP [cytosol] + H2O [cytosol] + L-methionyl-L-alanine [extracellular space] => ADP [cytosol] + H+ [cytosol] + L-methionyl-L-alanine [cytosol] + phosphate [cytosol] | several | - | g.238840.CDS.2751 or g.238840.CDS.2961 or g.238840.CDS.63 | -
L-methionine reversible transport via proton symport | H+ [extracellular space] + L-methionine [extracellular space] <=> H+ [cytosol] + L-methionine [cytosol] | several | - | - | -
Menaquinone Secretion/ Uptake (Menaquinone 8) | Menaquinone 8 [cytosol] <=> Menaquinone 8 [extracellular space] | several | - | - | -
manganese transport via ABC system | ATP [cytosol] + H2O [cytosol] + Mn2+ [extracellular space] => ADP [cytosol] + H+ [cytosol] + Mn2+ [cytosol] + phosphate [cytosol] | several | 3.6.3.35 | unknown genes and g.238840.CDS.989 | -
Sodium Proton Antiporter (H:Na Is 1:1) | H+ [extracellular space] + Sodium [cytosol] <=> H+ [cytosol] + Sodium [extracellular space] | several | - | (g.238840.CDS.1706 or g.238840.CDS.483) or (unknown gene and (g.238840.CDS.1706 or g.238840.CDS.483)) | -
Transport of Ammonium ion | Ammonium [extracellular space] <=> Ammonium [cytosol] | several | 3.2.1.18 | - | -
nitrite transport in via proton symport, reversible | H+ [extracellular space] + Nitrite [extracellular space] <=> H+ [cytosol] + Nitrite [cytosol] | several | - | g.238840.CDS.709 | -
O2 Transport (Diffusion) | O2 [extracellular space] <=> O2 [cytosol] | several | - | - | -
orntithine reversible transport in via proton symport | H+ [extracellular space] + Ornithine [extracellular space] <=> H+ [cytosol] + Ornithine [cytosol] | several | - | - | -
Lead (Pb+2) ABC transporter | ATP [cytosol] + H2O [cytosol] + Lead [cytosol] => ADP [cytosol] + H+ [cytosol] + Lead [extracellular space] + phosphate [cytosol] | several | - | g.238840.CDS.2858 | -
L-phenylalanine reversible transport via proton symport | H+ [extracellular space] + L-phenylalanine [extracellular space] <=> H+ [cytosol] + L-phenylalanine [cytosol] | several | - | - | -
phosphate transport via ABC system | ATP [cytosol] + H2O [cytosol] + phosphate [extracellular space] => ADP [cytosol] + H+ [cytosol] + 2 phosphate [cytosol] | several | 3.6.3.27 | (g.238840.CDS.3541 or g.238840.CDS.3303 or g.238840.CDS.3153 or g.238840.CDS.687 or g.238840.CDS.3362) and g.238840.CDS.493 and unknown gene and g.238840.CDS.87 | -
Transport of Orthophosphate | H+ [extracellular space] + phosphate [extracellular space] <=> H+ [cytosol] + phosphate [cytosol] | several | 3.2.1.18 | g.238840.CDS.2636 or g.238840.CDS.2614 | -
Pantothenate transport via ECF transporter | ATP [cytosol] + H2O [cytosol] + (R)-Pantothenate [extracellular space] => ADP [cytosol] + H+ [cytosol] + phosphate [cytosol] + (R)-Pantothenate [cytosol] | several | - | - | -
Diphosphate export via proton symport | H+ [cytosol] + Diphosphate [cytosol] => H+ [extracellular space] + Diphosphate [extracellular space] | several | - | g.238840.CDS.2636 or g.238840.CDS.2614 | -
L-Proline Reversible Transport via Proton Symport | H+ [extracellular space] + L-proline [extracellular space] <=> H+ [cytosol] + L-proline [cytosol] | several | - | - | -
Pyridoxamine transport via ECF transporter | ATP [cytosol] + H2O [cytosol] + Pyridoxamine [extracellular space] => ADP [cytosol] + H+ [cytosol] + phosphate [cytosol] + Pyridoxamine [cytosol] | several | - | - | -
Pyridoxine transport via ECF transporter | ATP [cytosol] + H2O [cytosol] + Pyridoxine [extracellular space] => ADP [cytosol] + H+ [cytosol] + phosphate [cytosol] + Pyridoxine [cytosol] | several | - | - | -
Pyridoxal transport via ECF transporter | ATP [cytosol] + H2O [cytosol] + Pyridoxal [extracellular space] => ADP [cytosol] + H+ [cytosol] + phosphate [cytosol] + Pyridoxal [cytosol] | several | - | - | -
Transport of Pyruvate Reversible via Proton Symport | H+ [extracellular space] + Pyruvate [extracellular space] <=> H+ [cytosol] + Pyruvate [cytosol] | several | - | - | -
Ubiquinone-8 uptake via ABC transporter | ATP [cytosol] + H2O [cytosol] + Ubiquinone-8 [extracellular space] => ADP [cytosol] + H+ [cytosol] + phosphate [cytosol] + Ubiquinone-8 [cytosol] | several | - | - | -
riboflavin transport in via proton symport reversible | H+ [extracellular space] + Riboflavin [extracellular space] <=> H+ [cytosol] + Riboflavin [cytosol] | several | - | - | -
Siroheme transport via ABC system | ATP [cytosol] + H2O [cytosol] + Siroheme [extracellular space] => ADP [cytosol] + H+ [cytosol] + phosphate [cytosol] + Siroheme [cytosol] | several | - | - | -
sulfate transport in via proton symport | H+ [extracellular space] + sulfate [extracellular space] <=> H+ [cytosol] + sulfate [cytosol] | several | - | - | -
spermidine transport via ABC system | ATP [cytosol] + H2O [cytosol] + Spermidine [extracellular space] => ADP [cytosol] + H+ [cytosol] + phosphate [cytosol] + Spermidine [cytosol] | several | 3.6.3.31 | - | -
succinate transport via proton symport | H+ [extracellular space] + Succinate [extracellular space] <=> H+ [cytosol] + Succinate [cytosol] | several | - | - | -
Thymidine Transport in via Proton Symport Reversible | H+ [extracellular space] + Thymidine [extracellular space] <=> H+ [cytosol] + Thymidine [cytosol] | several | - | - | -
thiamine transport via ABC system | ATP [cytosol] + H2O [cytosol] + Thiamin [extracellular space] => ADP [cytosol] + H+ [cytosol] + phosphate [cytosol] + Thiamin [cytosol] | several | - | - | -
L-tryptophan reversible transport via proton symport | H+ [extracellular space] + L-tryptophan [extracellular space] <=> H+ [cytosol] + L-tryptophan [cytosol] | several | - | - | -
thiosulfate transport via ABC system | ATP [cytosol] + H2O [cytosol] + thiosulfate(2-) [extracellular space] => ADP [cytosol] + H+ [cytosol] + phosphate [cytosol] + thiosulfate(2-) [cytosol] | several | 3.6.3.25 | - | -
L-tyrosine reversible transport via proton symport | H+ [extracellular space] + L-tyrosine [extracellular space] <=> H+ [cytosol] + L-tyrosine [cytosol] | several | - | - | -
Urea Transport via Facilitate Diffusion | Urea [extracellular space] <=> Urea [cytosol] | several | - | g.238840.CDS.98 | -
Major Facilitator(MFS) TCDB:2.A.1.14.6 | Chloride [extracellular space] <=> Chloride [cytosol] | several | - | - | -
Copper transport via ABC system | ATP [cytosol] + Cu2+ [extracellular space] + H2O [cytosol] => ADP [cytosol] + Cu2+ [cytosol] + H+ [cytosol] + phosphate [cytosol] | several | 3.6.3.4 | g.238840.CDS.2858 | -
Copper export via ATPase | ATP [cytosol] + Cu2+ [cytosol] + H2O [cytosol] => ADP [cytosol] + Cu2+ [extracellular space] + H+ [cytosol] + phosphate [cytosol] | several | 3.6.3, 3.6.3.4 | g.238840.CDS.2858 | -
magnesium transport via ABC system | ATP [cytosol] + H2O [cytosol] + magnesium [extracellular space] => ADP [cytosol] + H+ [cytosol] + magnesium [cytosol] + phosphate [cytosol] | several | 3.6.3.2 | - | -
magnesium transport in/out via permease (no H+) | magnesium [cytosol] <=> magnesium [extracellular space] | several | - | g.238840.CDS.2081 or g.238840.CDS.2776 | -

Genes: g.238840.CDS.2751, g.238840.CDS.2961, g.238840.CDS.63, g.238840.CDS.260, g.238840.CDS.2299, g.238840.CDS.2858, g.238840.CDS.1428, g.238840.CDS.2081, g.238840.CDS.2776, g.238840.CDS.709, g.238840.CDS.3398, g.238840.CDS.3453, g.238840.CDS.2164, g.238840.CDS.3330, g.238840.CDS.989, g.238840.CDS.1706, g.238840.CDS.483, g.238840.CDS.3541, g.238840.CDS.3303, g.238840.CDS.3153, g.238840.CDS.687, g.238840.CDS.3362, g.238840.CDS.493, g.238840.CDS.87, g.238840.CDS.2636, g.238840.CDS.2614, g.238840.CDS.98, g.238840.CDS.131, g.238840.CDS.2533, g.238840.CDS.294, g.238840.CDS.71, g.238840.CDS.2517, g.238840.CDS.661, g.238840.CDS.2861, g.238840.CDS.187